Organism: Rhodospira trueperi. Proteins placed by automatic annotation (unreviewed entries).

Sub-pathway: L-threonine from L-aspartate
Step 1 of 5: aspartate kinase (EC 2.7.2.4). Genes: SAMN05421720_10281 (A0A1G6YPH1)
  L-aspartate + ATP = 4-phospho-L-aspartate + ADP [RHEA:23776]
Step 2 of 5: aspartate-semialdehyde dehydrogenase (EC 1.2.1.11). Genes: asd (SAMN05421720_10295, A0A1G6YQU0)
  L-aspartate 4-semialdehyde + phosphate + NADP(+) = 4-phospho-L-aspartate + NADPH + H(+) [RHEA:24284]
Step 4 of 5: homoserine kinase (EC 2.7.1.39). Genes: thrB (SAMN05421720_1036, A0A1G6ZTL5)
  L-homoserine + ATP = O-phospho-L-homoserine + ADP + H(+) [RHEA:13985]

Not placed at a step:
Other members. Genes: SAMN05421720_101374 (A0A1G6X561)

Pathway: L-threonine biosynthesis (amino-acid biosynthesis) in Rhodospira trueperi.
